A KEGG organism pathway
Organism: Mycobacterium spongiae (Prokaryotes > Bacteria > Actinomycetota > Mycobacterium)
Genes are placed on KEGG's reference pathway by orthology. The organism may not use every step.

Genes:
- F6B93_01905: D-alanyl-D-alanine dipeptidase [K08641; EC 3.4.13.22]
- F6B93_19210: D-alanyl-D-alanine dipeptidase [K08641; EC 3.4.13.22]
- F6B93_07010: D-alanine--D-alanine ligase [K01921; EC 6.3.2.4]
- F6B93_04760: alanine racemase [K01775; EC 5.1.1.1]
- murF (F6B93_13455): UDP-N-acetylmuramoyl-tripeptide--D-alanyl-D-alanine ligase [K01929; EC 6.3.2.10]
- F6B93_13450: phospho-N-acetylmuramoyl-pentapeptide-transferase [K01000; EC 2.7.8.13]
- murG (F6B93_13435): undecaprenyldiphospho-muramoylpentapeptide beta-N-acetylglucosaminyltransferase [K02563; EC 2.4.1.227]

The pathway described above: Vancomycin resistance - Mycobacterium spongiae
KEGG pathway mspg01502
Class: Human Diseases > Drug resistance: antimicrobial
